Protein lipoylation via exogenous pathway in Parasphaerochaeta coccoides DSM 17374

Class: Protein modification. Proteins placed by automatic annotation (unreviewed entries).

Sub-pathway: protein N(6)-(lipoyl)lysine from lipoate
Step 1 of 2: lipoate--protein ligase (EC 6.3.1.20). Genes: Spico_1213 (F4GLN0)
  L-lysyl-[lipoyl-carrier protein] + (R)-lipoate + ATP = N(6)-[(R)-lipoyl]-L-lysyl-[lipoyl-carrier protein] + AMP + diphosphate + H(+) [RHEA:49288]
